Organism: Lacipirellula parvula. Proteins placed by automatic annotation (unreviewed entries).

Sub-pathway: glycine from L-serine
Step 1 of 1: glycine hydroxymethyltransferase (EC 2.1.2.1). Genes: glyA (PLANPX_5617, A0A5K7XHX8)
  (6R)-5,10-methylene-5,6,7,8-tetrahydrofolate + glycine + H2O = (6S)-5,6,7,8-tetrahydrofolate + L-serine [RHEA:15481]

Pathway: glycine biosynthesis (amino-acid biosynthesis) in Lacipirellula parvula.
